Organism: Sulfuriferula multivorans. Proteins placed by automatic annotation (unreviewed entries).

Sub-pathway: AMP from IMP
Step 1 of 2: adenylosuccinate synthase (EC 6.3.4.4). Genes: purA (SFMTTN_2988, A0A401JZU0)
  IMP + L-aspartate + GTP = N(6)-(1,2-dicarboxyethyl)-AMP + GDP + phosphate + 2 H(+) [RHEA:15753]
Step 2 of 2: adenylosuccinate lyase (EC 4.3.2.2). Genes: SFMTTN_3250 (A0A401JHD0)
  N(6)-(1,2-dicarboxyethyl)-AMP = fumarate + AMP [RHEA:16853]
  (2S)-2-[5-amino-1-(5-phospho-beta-D-ribosyl)imidazole-4-carboxamido]succinate = 5-amino-1-(5-phospho-beta-D-ribosyl)imidazole-4-carboxamide + fumarate [RHEA:23920]

Pathway: AMP biosynthesis via de novo pathway (purine metabolism) in Sulfuriferula multivorans.
